A KEGG organism pathway
Organism: Empedobacter falsenii (Prokaryotes > Bacteria > Bacteroidota > Empedobacter)
The steps and any description are KEGG's general ones. This genome's genes are matched to them by orthology.
Only part of this genome's gene assignments is listed here.

Reactions
UDP-N-acetyl-alpha-D-glucosamine => UDP-N-acetyl-3-(1-carboxyvinyl)-D-glucosamine. Phosphoenolpyruvate + UDP-N-acetyl-alpha-D-glucosamine <=> UDP-N-acetyl-3-(1-carboxyvinyl)-D-glucosamine + Orthophosphate (R00660, EC 2.5.1.7). Catalysed by UDP-N-acetylglucosamine 1-carboxyvinyltransferase: murA (FH779_06165).
UDP-N-acetyl-3-(1-carboxyvinyl)-D-glucosamine => UDP-N-acetylmuramate. UDP-N-acetylmuramate + NAD+ <=> UDP-N-acetyl-3-(1-carboxyvinyl)-D-glucosamine + NADH + H+ (R03191, EC 1.3.1.98). Catalysed by UDP-N-acetylmuramate dehydrogenase: murB (FH779_06060).
UDP-N-acetylmuramate => UDP-N-acetylmuramoyl-L-alanine. ATP + UDP-N-acetylmuramate + L-Alanine <=> ADP + Orthophosphate + UDP-N-acetylmuramoyl-L-alanine (R03193, EC 6.3.2.8). Catalysed by UDP-N-acetylmuramate--alanine ligase: FH779_14025.
UDP-N-acetylmuramoyl-L-alanine => UDP-N-acetylmuramoyl-L-alanyl-D-glutamate. ATP + UDP-N-acetylmuramoyl-L-alanine + D-Glutamate <=> ADP + Orthophosphate + UDP-N-acetylmuramoyl-L-alanyl-D-glutamate (R02783, EC 6.3.2.9). Catalysed by UDP-N-acetylmuramoylalanine--D-glutamate ligase: murD (FH779_14040).
UDP-N-acetylmuramoyl-L-alanyl-gamma-D-glutamyl-L-lysine + D-Alanyl-D-alanine => UDPMurNAc(oyl-L-Ala-D-gamma-Glu-L-Lys-D-Ala-D-Ala). ATP + UDP-N-acetylmuramoyl-L-alanyl-gamma-D-glutamyl-L-lysine + D-Alanyl-D-alanine <=> ADP + Orthophosphate + UDPMurNAc(oyl-L-Ala-D-gamma-Glu-L-Lys-D-Ala-D-Ala) (R04573, EC 6.3.2.10). Catalysed by Alr-MurF fusion protein: FH779_17035; UDP-N-acetylmuramoyl-tripeptide--D-alanyl-D-alanine ligase: FH779_10070.
UDPMurNAc(oyl-L-Ala-D-gamma-Glu-L-Lys-D-Ala-D-Ala) + di-trans,poly-cis-Undecaprenyl phosphate => MurAc(oyl-L-Ala-D-gamma-Glu-L-Lys-D-Ala-D-Ala)-diphospho-undecaprenol. UDPMurNAc(oyl-L-Ala-D-gamma-Glu-L-Lys-D-Ala-D-Ala) + di-trans,poly-cis-Undecaprenyl phosphate <=> UMP + MurAc(oyl-L-Ala-D-gamma-Glu-L-Lys-D-Ala-D-Ala)-diphospho-undecaprenol (R05629, EC 2.7.8.13). Catalysed by phospho-N-acetylmuramoyl-pentapeptide-transferase: FH779_14045.
MurAc(oyl-L-Ala-D-gamma-Glu-L-Lys-D-Ala-D-Ala)-diphospho-undecaprenol => Undecaprenyl-diphospho-N-acetylmuramoyl-(N-acetylglucosamine)-L-alanyl-gamma-D-glutamyl-L-lysyl-D-alanyl-D-alanine. MurAc(oyl-L-Ala-D-gamma-Glu-L-Lys-D-Ala-D-Ala)-diphospho-undecaprenol + UDP-N-acetyl-alpha-D-glucosamine <=> Undecaprenyl-diphospho-N-acetylmuramoyl-(N-acetylglucosamine)-L-alanyl-gamma-D-glutamyl-L-lysyl-D-alanyl-D-alanine + UDP (R05662, EC 2.4.1.227). Catalysed by UDP-N-acetylglucosamine--N-acetylmuramyl-(pentapeptide) pyrophosphoryl-undecaprenol N-acetylglucosamine transferase: murG (FH779_14030).
UDP-N-acetylmuramoyl-L-alanyl-D-glutamate => UDP-N-acetylmuramoyl-L-alanyl-gamma-D-glutamyl-meso-2,6-diaminopimelate. ATP + UDP-N-acetylmuramoyl-L-alanyl-D-glutamate + meso-2,6-Diaminoheptanedioate <=> ADP + Orthophosphate + UDP-N-acetylmuramoyl-L-alanyl-gamma-D-glutamyl-meso-2,6-diaminopimelate (R02788, EC 6.3.2.13). Catalysed by UDP-N-acetylmuramoyl-L-alanyl-D-glutamate--2,6-diaminopimelate ligase: FH779_14050.
UDP-N-acetylmuramoyl-L-alanyl-gamma-D-glutamyl-meso-2,6-diaminopimelate + D-Alanyl-D-alanine => UDP-N-acetylmuramoyl-L-alanyl-D-glutamyl-6-carboxy-L-lysyl-D-alanyl-D-alanine. ATP + UDP-N-acetylmuramoyl-L-alanyl-gamma-D-glutamyl-meso-2,6-diaminopimelate + D-Alanyl-D-alanine <=> ADP + Orthophosphate + UDP-N-acetylmuramoyl-L-alanyl-D-glutamyl-6-carboxy-L-lysyl-D-alanyl-D-alanine (R04617, EC 6.3.2.10). Catalysed by Alr-MurF fusion protein: FH779_17035; UDP-N-acetylmuramoyl-tripeptide--D-alanyl-D-alanine ligase: FH779_10070.
UDP-N-acetylmuramoyl-L-alanyl-D-glutamyl-6-carboxy-L-lysyl-D-alanyl-D-alanine + di-trans,poly-cis-Undecaprenyl phosphate => Undecaprenyl-diphospho-N-acetylmuramoyl-L-alanyl-D-glutamyl-meso-2,6-diaminopimeloyl-D-alanyl-D-alanine. UDP-N-acetylmuramoyl-L-alanyl-D-glutamyl-6-carboxy-L-lysyl-D-alanyl-D-alanine + di-trans,poly-cis-Undecaprenyl phosphate <=> UMP + Undecaprenyl-diphospho-N-acetylmuramoyl-L-alanyl-D-glutamyl-meso-2,6-diaminopimeloyl-D-alanyl-D-alanine (R05630, EC 2.7.8.13). Catalysed by phospho-N-acetylmuramoyl-pentapeptide-transferase: FH779_14045.
Undecaprenyl-diphospho-N-acetylmuramoyl-L-alanyl-D-glutamyl-meso-2,6-diaminopimeloyl-D-alanyl-D-alanine => Undecaprenyl-diphospho-N-acetylmuramoyl-(N-acetylglucosamine)-L-alanyl-D-glutamyl-meso-2,6-diaminopimeloyl-D-alanyl-D-alanine. Undecaprenyl-diphospho-N-acetylmuramoyl-L-alanyl-D-glutamyl-meso-2,6-diaminopimeloyl-D-alanyl-D-alanine + UDP-N-acetyl-alpha-D-glucosamine <=> Undecaprenyl-diphospho-N-acetylmuramoyl-(N-acetylglucosamine)-L-alanyl-D-glutamyl-meso-2,6-diaminopimeloyl-D-alanyl-D-alanine + UDP (R05032, EC 2.4.1.227). Catalysed by UDP-N-acetylglucosamine--N-acetylmuramyl-(pentapeptide) pyrophosphoryl-undecaprenol N-acetylglucosamine transferase: murG.
UDP-N-acetyl-3-(1-carboxyvinyl)-D-glucosamine => UDP-N-acetylmuramate. UDP-N-acetylmuramate + NADP+ <=> UDP-N-acetyl-3-(1-carboxyvinyl)-D-glucosamine + NADPH + H+ (R03192, EC 1.3.1.98). Catalysed by UDP-N-acetylmuramate dehydrogenase: murB.
D-Alanine <=> D-Alanyl-D-alanine. ATP + 2 D-Alanine <=> ADP + Orthophosphate + D-Alanyl-D-alanine (R01150, EC 6.3.2.4). Catalysed by D-alanine-D-alanine ligase: FH779_13210.
trans,trans-Farnesyl diphosphate => di-trans,poly-cis-Undecaprenyl diphosphate. trans,trans-Farnesyl diphosphate + 8 Isopentenyl diphosphate <=> di-trans,poly-cis-Undecaprenyl diphosphate + 8 Diphosphate (R06447, EC 2.5.1.31). Catalysed by undecaprenyl diphosphate synthase: FH779_00325.
di-trans,poly-cis-Undecaprenyl diphosphate => di-trans,poly-cis-Undecaprenyl phosphate. di-trans,poly-cis-Undecaprenyl diphosphate + H2O <=> di-trans,poly-cis-Undecaprenyl phosphate + Orthophosphate (R05627, EC 3.6.1.27). Catalysed by undecaprenyl-diphosphatase: FH779_04175; undecaprenyl-diphosphatase: FH779_07680.

Other genes on the map
FH779_14055: PASTA domain-containing protein [K03587; EC 3.4.16.4]
FH779_14035: cell division protein FtsW [K03588; EC 2.4.99.28]
mtgA (FH779_04265): monofunctional biosynthetic peptidoglycan transglycosylase [K03814; EC 2.4.99.28]
FH779_16615: peptidoglycan glycosyltransferase [K05366; EC 2.4.99.28, 3.4.16.4]
FH779_12985: peptidoglycan glycosyltransferase [K05515; EC 3.4.16.4]
FH779_12980: cell cycle protein [K05837; EC 2.4.99.28]
FH779_15925: D-alanyl-D-alanine carboxypeptidase [K07259; EC 3.4.16.4, 3.4.21.-]
FH779_11915: hypothetical protein [K21469; EC 3.4.16.4]

This pathway is Peptidoglycan biosynthesis - Empedobacter falsenii.
KEGG pathway efal00550
Class: Metabolism > Glycan biosynthesis and metabolism
